A KEGG organism pathway
Organism: Chroicocephalus ridibundus (black-headed gull) (Eukaryotes > Animals > Birds > other Neoaves)
Genes are placed on KEGG's reference pathway by orthology. The organism may not use every step.
Only part of this genome's gene assignments is listed here.

Interactions and regulation (reference wiring, genes placed by orthology):
  IL6 activates the complex of IL6ST + IL6R.
  134508930 [IFNA] activates the complex of IFNAR2 + IFNAR1.
  134518512 [CCL1] activates 134510627 [CCR8]/134510631 [CCR8] and ACKR4.
  CCL19 activates ACKR4 and CCR7.
  CCL21 activates ACKR4 and CCR7.
  IL4 activates the complex of IL4R + IL2RG.
  IL7 activates the complex of IL7R + IL2RG.
  IL12A/IL12B/134515835 [IL12B] activates the complex of IL12RB2 + IL12RB1.
  IL23A activates the complex of IL12RB1 + IL23R.
  134508576 [IFNB] activates the complex of IFNAR2 + IFNAR1.
  IFNG activates the complex of IFNGR2 + IFNGR1.
  FASLG activates FAS.
  TGFB2 is linked to the complex of TGFBR1 + TGFBR2/134518172 [TGFBR2] (relation type not given).
  TGFB3 is linked to the complex of TGFBR1 + TGFBR2/134518172 [TGFBR2] and the complex of ACVRL1 + TGFBR2/134518172 [TGFBR2] (relation type not given).
  GDF15 is linked to TGFBR2/134518172 [TGFBR2] (relation type not given).
  BMP2/134526391 [BMP2] activates the complex of BMPR1A + ACVR2A, the complex of BMPR1A + ACVR2B, the complex of BMPR1A + BMPR2, the complex of ACVR2A + BMPR1B, the complex of BMPR1B + ACVR2B and the complex of BMPR2 + BMPR1B.
  BMP4 activates the complex of BMPR1A + ACVR2A, the complex of BMPR1A + ACVR2B, the complex of BMPR1A + BMPR2, the complex of ACVR2A + BMPR1B, the complex of BMPR1B + ACVR2B and the complex of BMPR2 + BMPR1B.
  GDF5 activates the complex of BMPR1A + ACVR2A, the complex of BMPR1A + ACVR2B, the complex of BMPR1A + BMPR2, the complex of ACVR2A + BMPR1B, the complex of BMPR1B + ACVR2B and the complex of BMPR2 + BMPR1B.
  GDF6 activates the complex of BMPR1A + ACVR2A, the complex of BMPR1A + ACVR2B, the complex of BMPR1A + BMPR2, the complex of ACVR2A + BMPR1B, the complex of BMPR1B + ACVR2B and the complex of BMPR2 + BMPR1B.
  134518385 [CCL5] activates CCR4 and 134511429 [CCR5]/134511431 [CCR5].
  IL15 activates the complex of IL15RA + IL2RG + IL2RB.
  IL21 activates the complex of IL21R + IL2RG.
  134526614 [IL1B] activates the complex of IL1RAP + 134517574 [IL1R1] and IL1R2.
  134526610 [IL1RN] activates IL1R2.
  134526610 [IL1RN] inhibits the complex of IL1RAP + 134517574 [IL1R1].
  134526692 [IL36RN] activates the complex of IL1RAP + 134521574 [IL1RL2].
  TNFSF15 activates TNFRSF25.
  TNFSF10 activates TNFRSF10B.
  GDF2 is linked to the complex of ACVRL1 + ACVR2A and the complex of ACVRL1 + BMPR2 (relation type not given).
  INHA is linked to ACVR2A and ACVR2B (relation type not given).
  BMP3 is linked to ACVR2B (relation type not given).
  GDF7 activates the complex of BMPR1A + ACVR2A, the complex of BMPR1A + ACVR2B, the complex of BMPR1A + BMPR2, the complex of ACVR2A + BMPR1B, the complex of BMPR1B + ACVR2B and the complex of BMPR2 + BMPR1B.
  BMP15 activates the complex of BMPR2 + BMPR1B.
  CXCL12 activates CXCR4 and ACKR3.
  CLCF1 activates the complex of CNTFR + LIFR + IL6ST.
  CNTF activates the complex of CNTFR + LIFR + IL6ST.
  LIF activates the complex of LIFR + IL6ST.
  134525036 [IL18] activates the complex of IL18RAP + IL18R1.
  EDA activates EDAR.
  EDA activates EDA2R.
  NGF activates NGFR.
  GDF10 is linked to the complex of ACVR1B + ACVR2A (relation type not given).
  GDF11 is linked to the complex of TGFBR1 + ACVR2A, the complex of TGFBR1 + ACVR2B, the complex of ACVR1B + ACVR2A and the complex of ACVR1B + ACVR2B (relation type not given).
  134522141 [IL5] activates the complex of IL5RA + CSF2RB/134511188 [CSF2RB].
  IL4 activates IL4R, the complex of IL13RA1 + IL4R and the complex of IL4R + IL13RA2.
  134512447 [IL17A] activates the complex of IL17RA + IL17RC.
  TNFSF11 activates TNFRSF11B and TNFRSF11A.
  TNFSF8 activates 134524219 [TNFRSF8].
  INHBA is linked to the complex of ACVR1B + ACVR2A and the complex of ACVR1B + ACVR2B (relation type not given).
  INHBB is linked to the complex of ACVR1B + ACVR2A, the complex of ACVR1B + ACVR2B, the complex of ACVR1C + ACVR2A and the complex of ACVR1C + ACVR2B (relation type not given).
  GDF1 is linked to the complex of ACVR1B + ACVR2A, the complex of ACVR1B + ACVR2B, the complex of ACVR1C + ACVR2A and the complex of ACVR1C + ACVR2B (relation type not given).
  NODAL is linked to the complex of ACVR1B + ACVR2A, the complex of ACVR1B + ACVR2B, the complex of ACVR1C + ACVR2A and the complex of ACVR1C + ACVR2B (relation type not given).
  MSTN activates the complex of TGFBR1 + ACVR2B and the complex of ACVR1B + ACVR2B.
  BMP5 activates ACVR2A, ACVR2B, BMPR2, the complex of BMPR1A + ACVR2A, the complex of BMPR1A + ACVR2B, the complex of BMPR1A + BMPR2, the complex of BMPR1B + ACVR2A, the complex of BMPR1B + ACVR2B and the complex of BMPR2 + BMPR1B.
  BMP6 activates ACVR2A, ACVR2B, BMPR2, the complex of BMPR1A + ACVR2A, the complex of BMPR1A + ACVR2B, the complex of BMPR1A + BMPR2, the complex of BMPR1B + ACVR2A, the complex of BMPR1B + ACVR2B and the complex of BMPR2 + BMPR1B.
  BMP7 activates ACVR2A, ACVR2B, BMPR2, the complex of BMPR1A + ACVR2A, the complex of BMPR1A + ACVR2B, the complex of BMPR1A + BMPR2, the complex of BMPR1B + ACVR2A, the complex of BMPR1B + ACVR2B and the complex of BMPR2 + BMPR1B.
  BMP8A activates ACVR2A, ACVR2B, BMPR2, the complex of BMPR1A + ACVR2A, the complex of BMPR1A + ACVR2B, the complex of BMPR1A + BMPR2, the complex of BMPR1B + ACVR2A, the complex of BMPR1B + ACVR2B and the complex of BMPR2 + BMPR1B.
  134508845 [XCL] activates XCR1.
  IL10 activates the complex of IL10RB + IL10RA.
  IL17A activates the complex of IL17RA + IL17RC.
  IL17C activates IL17RE.
  CD40LG activates CD40.
  TNFSF4 activates TNFRSF4.
  GDF9 is linked to the complex of ACVR1B + BMPR2 (relation type not given).
  CCL28 activates CCR10.
  CCL20 activates CCR6.
  134515250 [CX3CL1] activates 134510632 [CX3CR1].
  EPO activates EPOR.
  GH1 activates GHR.
  PRL/134510909 [PRL] activates PRLR.
  THPO activates MPL.
  134525648 [IL20] activates the complex of IL20RA + IL20RB and the complex of IL22RA1 + IL20RB.
  IL22 activates the complex of IL10RB + IL22RA1.
  IL26 activates the complex of IL20RA + IL10RB.
  IL16 activates CD4.
  TNFSF13B activates TNFRSF17, TNFRSF13B and TNFRSF13C.
  AMH is linked to BMPR1A (relation type not given).
  CSF3 activates CSF3R.
  LEP activates LEPR.
  134518996 [IFNL2_3] activates the complex of IL10RB + IFNLR1.
  CSF1 activates CSF1R.

Genes:
  NGF (134525631): nerve growth factor, beta [K02582]
  NGFR (134524615): (RefSeq) tumor necrosis factor receptor superfamily member 16 [K02583]
  134523437: tumor necrosis factor receptor superfamily member 1A-like [K03158]
  CD40 (134522372): (RefSeq) tumor necrosis factor receptor superfamily member 5 [K03160]
  CD40LG (134520688): (RefSeq) CD40 ligand [K03161]
  CCR4 (134511463): (RefSeq) C-C chemokine receptor type 4 [K04179]
  134511429: C-C chemokine receptor type 5-like [K04180]
  134511431: C-C chemokine receptor type 2-like [K04180]
  CCR6 (134513014): (RefSeq) C-C chemokine receptor type 6 [K04181]
  CCR7 (134524649): (RefSeq) C-C chemokine receptor type 7 [K04182]
  134510627: C-C chemokine receptor type 8-like [K04183]
  134510631: C-C chemokine receptor type 8-like [K04183]
  CCR9 (134510629): (RefSeq) C-C chemokine receptor type 9 [K04184]
  CCR10 (134524673): C-C chemokine receptor type 10 [K04185]
  ACKR4 (134511420): atypical chemokine receptor 4 [K04186]
  CXCR4 (134518449): (RefSeq) C-X-C chemokine receptor type 4 [K04189]
  CXCR5 (134524967): (RefSeq) C-X-C chemokine receptor type 5 [K04190]
  CXCR6 (134511433): (RefSeq) C-X-C chemokine receptor type 6 [K04191]
  134510632: CX3C chemokine receptor 1 [K04192]
  XCR1 (134510628): XC chemokine receptor 1 [K04193]
  ACKR3 (134518871): C-X-C chemokine receptor type 7 (atypical chemokine receptor 3) [K04304]
  134517574: interleukin-1 receptor type 1-like isoform X1 [K04386]
  IL1R2 (134517612): (RefSeq) interleukin-1 receptor type 2 [K04387]
  TGFBR2 (134511379): TGF-beta receptor type-2 [K04388; EC 2.7.11.30]
  134518172: TGF-beta receptor type-2 [K04388; EC 2.7.11.30]
  FASLG (134519760): (RefSeq) tumor necrosis factor ligand superfamily member 6 [K04389]
  FAS (134517745): (RefSeq) tumor necrosis factor receptor superfamily member 6 [K04390]
  134526614: interleukin 1 beta [K04519]
  BMP4 (134515211): bone morphogenetic protein 4 [K04662]
  BMP5 (134513488): bone morphogenetic protein 5 [K04663]
  GDF5 (134522468): growth differentiation factor 5 [K04664]
  AMH (134526374): anti-mullerian hormone [K04665]
  NODAL (134526607): nodal [K04666]
  INHBA (134511521): inhibin beta A chain [K04667]
  ACVR2A (134518217): activin receptor type-2A [K04670; EC 2.7.11.30]
  BMPR2 (134518306): bone morphogenetic protein receptor type-2 [K04671; EC 2.7.11.30]
  BMPR1A (134517550): (RefSeq) bone morphogenetic protein receptor type-1A [K04673; EC 2.7.11.30]
  TGFBR1 (134511561): TGF-beta receptor type-1 [K04674; EC 2.7.11.30]
  IFNG (134510804): interferon gamma [K04687]
  TNFSF10 (134517636): (RefSeq) tumor necrosis factor ligand superfamily member 10 isoform X1 [K04721]
  TNFRSF10B (134526553): (RefSeq) tumor necrosis factor receptor superfamily member 10B isoform X1 [K04722]
  IL1RAP (134517247): interleukin 1 receptor accessory protein [K04723]
  CSF2RB (134509420): (RefSeq) cytokine receptor common subunit beta [K04738]
  134511188: uncharacterized protein LOC134511188 [K04738]
  134518993: C-X-C chemokine receptor type 1-like [K05050]
  IL6R (134526029): (RefSeq) interleukin-6 receptor subunit alpha [K05055]
  IL11RA (134508975): interleukin 11 receptor alpha [K05056]
  OSMR (134509018): oncostatin M receptor [K05057]
  LIFR (134508248): (RefSeq) leukemia inhibitory factor receptor [K05058]
  CNTFR (134508826): ciliary neurotrophic factor receptor [K05059]
  IL6ST (134508238): (RefSeq) interleukin-6 receptor subunit beta isoform X1 [K05060]
  CSF3R (134525279): (RefSeq) granulocyte colony-stimulating factor receptor isoform X1 [K05061]
  LEPR (134519489): leptin receptor isoform X1 [K05062]
  IL12RB1 (134526463): (RefSeq) interleukin-12 receptor subunit beta-1 isoform X1 [K05063]
  IL12RB2 (134520164): interleukin 12 receptor beta-2 [K05064]
  IL23R (134519620): interleukin 23 receptor [K05065]
  134518192: LOW QUALITY PROTEIN: granulocyte-macrophage colony-stimulating factor receptor subunit alpha-like [K05066]
  134518199: granulocyte-macrophage colony-stimulating factor receptor subunit alpha-like isoform X1 [K05066]
  IL5RA (134521573): (RefSeq) interleukin-5 receptor subunit alpha [K05067]
  134510409: interleukin-2 receptor subunit alpha-like isoform X1 [K05068]
  IL2RB (134510341): (RefSeq) interleukin-2 receptor subunit beta isoform X1 [K05069]
  IL2RG (134520656): (RefSeq) cytokine receptor common subunit gamma [K05070]
  IL4R (134519897): (RefSeq) interleukin-4 receptor subunit alpha isoform X1 [K05071]
  IL7R (134508523): (RefSeq) interleukin-7 receptor subunit alpha [K05072]
  134519159: interleukin-9 receptor-like [K05073]
  IL15RA (134510431): (RefSeq) interleukin-15 receptor subunit alpha [K05074]
  IL21R (134519661): (RefSeq) interleukin-21 receptor isoform X1 [K05075]
  IL13RA1 (134520761): (RefSeq) interleukin-13 receptor subunit alpha-1 [K05076]
  IL13RA2 (134520530): (RefSeq) interleukin-13 receptor subunit alpha-2 isoform X1 [K05077]
  CRLF2 (134518158): thymic stromal-derived lymphopoietin receptor [K05078]
  EPOR (134509639): erythropoietin receptor [K05079]
  GHR (134509027): LOW QUALITY PROTEIN: growth hormone receptor [K05080]
  PRLR (134508615): prolactin receptor [K05081]
  MPL (134519258): (RefSeq) thrombopoietin receptor isoform X1 [K05082]
  CSF1R (134521816): (RefSeq) macrophage colony-stimulating factor 1 receptor [K05090; EC 2.7.10.1]
  IFNAR1 (134520679): interferon receptor 1 [K05130]
  IFNAR2 (134520686): interferon receptor 2 [K05131]
  IFNGR1 (134513200): (RefSeq) interferon gamma receptor 1 [K05132]
  IFNGR2 (134520662): interferon gamma receptor 2 [K05133]
  IL10RA (134524902): (RefSeq) interleukin-10 receptor subunit alpha isoform X1 [K05134]
  IL10RB (134520697): (RefSeq) interleukin-10 receptor subunit beta isoform X1 [K05135]
  IL20RA (134513201): interleukin 20 receptor alpha [K05136]
  IL20RB (134519888): interleukin 20 receptor beta [K05137]
  IL22RA1 (134525270): interleukin 22 receptor alpha 1 [K05138]
  IFNLR1 (134525214): interferon lambda receptor 1 [K05140]
  TNFRSF1B (134524227): (RefSeq) tumor necrosis factor receptor superfamily member 1B [K05141]
  TNFRSF4 (134523990): (RefSeq) tumor necrosis factor receptor superfamily member 4 [K05142]
  134524219: tumor necrosis factor receptor superfamily member 8-like [K05145]
  TNFRSF9 (134523975): (RefSeq) tumor necrosis factor receptor superfamily member 9 isoform X1 [K05146]
  TNFRSF11A (134511702): (RefSeq) tumor necrosis factor receptor superfamily member 11A isoform X1 [K05147]
  TNFRSF11B (134512218): tumor necrosis factor receptor superfamily member 11B [K05148]
  TNFRSF13B (134519536): (RefSeq) tumor necrosis factor receptor superfamily member 13B [K05150]
  TNFRSF13C (134510446): (RefSeq) tumor necrosis factor receptor superfamily member 13C isoform X1 [K05151]
  TNFRSF14 (134524010): (RefSeq) tumor necrosis factor receptor superfamily member 14 [K05152]
  TNFRSF17 (134519797): (RefSeq) tumor necrosis factor receptor superfamily member 17 [K05153]
  TNFRSF18 (134524233): (RefSeq) tumor necrosis factor receptor superfamily member 18 isoform X1 [K05154]
  TNFRSF19 (134514009): tumor necrosis factor receptor superfamily member 19 [K05155]
  RELT (134512225): tumor necrosis factor receptor superfamily member 19-like [K05156]
  TNFRSF21 (134513615): (RefSeq) tumor necrosis factor receptor superfamily member 21 isoform X1 [K05157]
  TNFRSF25 (134524165): tumor necrosis factor receptor superfamily member 25 [K05160]
  EDAR (134521336): tumor necrosis factor receptor superfamily member EDAR [K05162]
  EDA2R (134521154): tumor necrosis factor receptor superfamily member 27 [K05163]
  IL17RA (134527041): (RefSeq) interleukin-17 receptor A [K05164]
  IL17RC (134521608): interleukin 17 receptor C [K05166]
  IL17RE (134521609): interleukin 17 receptor E [K05168]
  IL33R (134517564): interleukin 1 receptor-like 1 [K05171]
  134521574: interleukin 1 receptor-like 2 [K05172]
  IL18R1 (134517555): (RefSeq) interleukin-18 receptor 1 isoform X1 [K05173]
  IL18RAP (134511502): (RefSeq) interleukin-18 receptor accessory protein [K05174]
  IL6 (134510572): interleukin 6 [K05405]
  IL12A (134517882): interleukin 12A [K05406]
  134508930: interferon alpha [K05414]
  134508576: interferon beta [K05415]
  LIF (134522935): leukemia inhibitory factor [K05419]
  CNTF (134514809): ciliary neurotrophic factor [K05420]
  CLCF1 (134514190): cardiotrophin-like cytokine factor 1 [K05421]
  CSF3 (134524602): granulocyte colony-stimulating factor [K05423]
  LEP (134511151): leptin [K05424]
  134515835: interleukin 12B [K05425]
  IL12B (134522167): interleukin 12B [K05425]
  IL23A (134526764): interleukin 23 subunit alpha [K05426]
  134522141: interleukin 5 [K05428]
  IL4 (134522140): interleukin 4 [K05430]
  IL7 (134512067): interleukin 7 [K05431]
  IL15 (134515947): interleukin 15 [K05433]
  IL21 (134516519): interleukin 21 [K05434]
  EPO (134509254): erythropoietin [K05437]
  GH1 (134524391): somatotropin [K05438]
  134510909: prolactin [K05439]
  PRL (134511587): prolactin [K05439]
  IL10 (134525569): interleukin 10 [K05443]
  IL22 (134510793): interleukin 22 [K05445]
  IL26 (134511199): interleukin 26 [K05446]
  CSF1 (134525698): macrophage colony-stimulating factor 1 [K05453]
  TNFSF4 (134519495): (RefSeq) tumor necrosis factor ligand superfamily member 4 [K05469]
  TNFSF8 (134523757): (RefSeq) tumor necrosis factor ligand superfamily member 8 [K05471]
  TNFSF11 (134519251): (RefSeq) tumor necrosis factor ligand superfamily member 11 [K05473]
  TNFSF13B (134520704): (RefSeq) tumor necrosis factor ligand superfamily member 13B [K05476]
  TNFSF15 (134523896): tumor necrosis factor ligand superfamily member 15 [K05478]
  EDA (134520948): ectodysplasin-A [K05480]
  134526610: interleukin 1 receptor antagonist [K05481]
  134525036: interleukin 18 [K05482]
  134526692: interleukin 36 receptor antagonist protein [K05483]
  134512447: interleukin 17A [K05489]
  IL17B (134522180): interleukin 17B [K05490]
  IL17C (134514869): interleukin 17C [K05491]
  IL17D (134513866): interleukin 17D [K05492]
  IL17A (134512449): interleukin 17F [K05494]
  GDF1 (134526504): growth differentiation factor 1 [K05495]
  BMP3 (134515963): bone morphogenetic protein 3 [K05496]
  MSTN (134518797): growth differentiation factor 8 [K05497]
  BMP15 (134520738): bone morphogenetic protein 15 [K05498]
  INHA (134519062): inhibin, alpha [K05500]
  GDF2 (134517654): growth differentiation factor 2 [K05503]
  GDF15 (134526369): growth differentiation factor 15 [K05504]
  134508845: C motif chemokine [K05507]
  134515250: C-X3-C motif chemokine 1 [K05508]
  CCL19 (134508650): C-C motif chemokine 19 [K05512]
  CCL28 (134508694): C-C motif chemokine 28 [K05513]
  134518512: C-C motif chemokine 1 [K05514]
  CD4 (134509843): (RefSeq) T-cell surface glycoprotein CD4 isoform X1 [K06454]
  THPO (134517855): thrombopoietin [K06854]
  CXCL12 (134517238): C-X-C motif chemokine 12 [K10031]
  CXCL14 (134522056): C-X-C motif chemokine 14 [K10033]
  134518385: C-C motif chemokine 5 [K12499]
  TGFB2 (134512753): transforming growth factor beta-2 [K13376]
  TGFB3 (134514509): transforming growth factor beta-3 [K13377]
  ACVR1B (134526784): activin receptor type-1B [K13567; EC 2.7.11.30]
  ACVR1C (134518575): activin receptor type-1C [K13568; EC 2.7.11.30]
  BMPR1B (134516501): (RefSeq) bone morphogenetic protein receptor type-1B isoform X1 [K13578; EC 2.7.11.30]
  ACVRL1 (134526859): activin receptor-like kinase 1 [K13594; EC 2.7.11.30]
  ACVR2B (134511033): activin receptor type-2B [K13596; EC 2.7.11.30]
  CCL20 (134517936): C-C motif chemokine 20 [K14625]
  CCL21 (134508471): C-C motif chemokine 21 [K16062]
  BMP6 (134511646): bone morphogenetic protein 6 [K16620]
  BMP7 (134522596): bone morphogenetic protein 7 [K16621]
  BMP8A (134525332): bone morphogenetic protein 8 [K16622]
  GDF6 (134512141): growth differentiation factor 6 [K20012]
  GDF7 (134513992): growth differentiation factor 7 [K20013]
  BMP2 (134513770): bone morphogenetic protein 2 [K21283]
  134526391: bone morphogenetic protein 2-like [K21283]
  IL16 (134521102): interleukin 16 [K22628]
  IL31RA (134508909): interleukin 31 receptor subunit alpha [K22630]
  134525648: interleukin 20 [K22667]
  134518996: interferon lambda 2/3 [K22669]
  GDF9 (134522189): growth differentiation factor 9 [K22673]
  GDF10 (134517653): growth differentiation factor 10 [K22674]
  GDF11 (134526868): growth differentiation factor 11 [K22679]
  INHBB (134518865): inhibin beta B chain [K22687]
  134526818: inhibin beta C chain [K22688]
  134526834: inhibin beta E chain [K22689]
  RELL1 (134516423): RELT-like protein [K26541]
  RELL2 (134521756): RELT-like protein [K26541]

This pathway is Cytokine-cytokine receptor interaction - Chroicocephalus ridibundus (black-headed gull).
KEGG pathway crid04060
Class: Environmental Information Processing > Signaling molecules and interaction

Cytokines are soluble extracellular proteins or glycoproteins that are crucial intercellular regulators and mobilizers of cells engaged in innate as well as adaptive inflammatory host defenses, cell growth, differentiation, cell death, angiogenesis, and development and repair processes aimed at the restoration of homeostasis. Cytokines are released by various cells in the body, usually in response to an activating stimulus, and they induce responses through binding to specific receptors on the cell surface of target cells. Cytokines can be grouped by structure into different families and their receptors can likewise be grouped.
